Organism: Burkholderia territorii. Proteins placed by automatic annotation (unreviewed entries).

Sub-pathway: L-alanine and anthranilate from L-kynurenine
Step 1 of 1: kynureninase (EC 3.7.1.3). Genes: kynU (WT27_24765, A0A105VYF4)
  3-hydroxy-L-kynurenine + H2O = 3-hydroxyanthranilate + L-alanine + H(+) [RHEA:25143]
  L-kynurenine + H2O = anthranilate + L-alanine + H(+) [RHEA:16813]

Pathway: L-kynurenine degradation (amino-acid degradation) in Burkholderia territorii.
